Organism: Aerococcus sanguinicola. Proteins placed by automatic annotation (unreviewed entries).

Member: glucose-1-phosphate adenylyltransferase (EC 2.7.7.27). Genes: glgC (AWM72_00380, A0A0X8F9P6)
  alpha-D-glucose 1-phosphate + ATP + H(+) = ADP-alpha-D-glucose + diphosphate [RHEA:12120]
Member: starch synthase (EC 2.4.1.21). Genes: glgA (AWM72_00370, A0A0X8F9M0)
  [(1->4)-alpha-D-glucosyl](n) + ADP-alpha-D-glucose = [(1->4)-alpha-D-glucosyl](n+1) + ADP + H(+) [RHEA:18189]
Other members. Genes: glgB (AWM72_00385, A0A0X8F9Y3)

Pathway: glycogen biosynthesis (glycan biosynthesis) in Aerococcus sanguinicola.
